A KEGG organism pathway
Organism: Coccomyxa subellipsoidea (Eukaryotes > Plants > Green algae > Trebouxiophyceae)
The steps and any description are KEGG's general ones. This genome's genes are matched to them by orthology.

[Reactions]
* Dopamine => 3,4-Dihydroxyphenylacetaldehyde. Dopamine + H2O + Oxygen <=> 3,4-Dihydroxyphenylacetaldehyde + Ammonia + Hydrogen peroxide (R04300, EC 1.4.3.21). Catalysed by primary-amine oxidase: COCSUDRAFT_28332, COCSUDRAFT_29142, COCSUDRAFT_45839.
* 3,4-Dihydroxy-L-phenylalanine => Dopamine. 3,4-Dihydroxy-L-phenylalanine <=> Dopamine + CO2 (R02080, EC 4.1.1.28). Catalysed by aromatic-L-amino-acid/L-tryptophan decarboxylase: COCSUDRAFT_24164.
* L-Tyrosine => 3-(4-Hydroxyphenyl)pyruvate. L-Tyrosine + 2-Oxoglutarate <=> 3-(4-Hydroxyphenyl)pyruvate + L-Glutamate (R00734, EC 2.6.1.1). Catalysed by aspartate aminotransferase, chloroplastic: COCSUDRAFT_26357; aspartate aminotransferase, cytoplasmic: COCSUDRAFT_54664; aspartate aminotransferase, mitochondrial: COCSUDRAFT_18195; bifunctional aspartate aminotransferase and glutamate/aspartate-prephenate aminotransferase: COCSUDRAFT_66020.
* L-Tyrosine => Tyramine. L-Tyrosine <=> Tyramine + CO2 (R00736, EC 4.1.1.28). Catalysed by aromatic-L-amino-acid/L-tryptophan decarboxylase: COCSUDRAFT_24164.

The pathway described above: Isoquinoline alkaloid biosynthesis - Coccomyxa subellipsoidea
KEGG pathway csl00950
Class: Metabolism > Biosynthesis of other secondary metabolites
